Organism: Oryza sativa Japonica Group

Ligands in cell-cell communication lists:
- Os01g0963300: listed by PlantPhoneDB; from orthologs

Receptor: Q8H046